A KEGG organism pathway
Organism: Enterobacteriaceae bacterium S05 (Prokaryotes > Bacteria > Enterobacteria > unclassified Enterobacteriaceae)
Projected from a reference pathway through KEGG orthologs, so not all of it need apply to this organism.

[Reaction sequence 1]
Step 1: Acetyl-CoA <=> Acetyl phosphate. Acetyl-CoA + Orthophosphate <=> CoA + Acetyl phosphate (R00230, EC 2.3.1.8). Catalysed by phosphate acetyltransferase: CUC76_22930; putative phosphotransacetylase: CUC76_12270.
Step 2: Acetyl phosphate <=> Acetate. ATP + Acetate <=> ADP + Acetyl phosphate (R00315, EC 2.7.2.1). Catalysed by acetate kinase: CUC76_22935.

[Further reactions]
Sulfoacetaldehyde => 2-Hydroxyethanesulfonate. Sulfoacetaldehyde + NADPH + H+ <=> 2-Hydroxyethanesulfonate + NADP+ (R02600, EC 1.1.1.313). Catalysed by sulfoacetaldehyde reductase: CUC76_08560.
Taurine => 5-L-Glutamyl-taurine. (5-L-Glutamyl)-peptide + Taurine <=> Peptide + 5-L-Glutamyl-taurine (R01687, EC 2.3.2.2). Catalysed by gamma-glutamyltranspeptidase / glutathione hydrolase: CUC76_17225.
Taurine => Aminoacetaldehyde + Sulfite. Taurine + 2-Oxoglutarate + Oxygen <=> Sulfite + Aminoacetaldehyde + Succinate + CO2 (R05320, EC 1.14.11.17). Catalysed by taurine dioxygenase: CUC76_10025.

Name of this pathway: Taurine and hypotaurine metabolism - Enterobacteriaceae bacterium S05
KEGG pathway ebu00430
Class: Metabolism > Metabolism of other amino acids

[Modules complete in this genome]
Phosphate acetyltransferase-acetate kinase pathway, acetyl-CoA => acetate (M00579)
